Pathway: Glycerolipid metabolism - Bacillus anthracis H9401
KEGG pathway bax00561
Organism: Bacillus anthracis H9401 (Prokaryotes > Bacteria > Bacilli > Bacillus)
Derived from the reference map by orthology, which does not show that the pathway is active here.
Class: Metabolism > Lipid metabolism

Acylglycerol degradation (module M00098, partly present)
1) Triacylglycerol => 1,2-Diacyl-sn-glycerol. Triacylglycerol + H2O <=> 1,2-Diacyl-sn-glycerol + Fatty acid (R02250, EC 3.1.1.3). Catalysed by triacylglycerol lipase: H9401_2484, H9401_4887.
2) 1,2-Diacyl-sn-glycerol => 1-Acylglycerol. 1,2-Diacyl-sn-glycerol + H2O <=> 1-Acylglycerol + Fatty acid (R02687, EC 3.1.1.3). Catalysed by triacylglycerol lipase: H9401_2484, H9401_4887.
3) 1-Acylglycerol => Glycerol. Reaction R01351. No gene is listed for this step.

Further reactions
1-Acyl-sn-glycerol 3-phosphate => Phosphatidate. Phosphatidate + CoA <=> 1-Acyl-sn-glycerol 3-phosphate + Acyl-CoA (R02241, EC 2.3.1.51). Catalysed by 1-acyl-sn-glycerol-3-phosphate acyltransferase: H9401_0200, H9401_2127.
Glycerol => sn-Glycerol 3-phosphate. ATP + Glycerol <=> ADP + sn-Glycerol 3-phosphate (R00847, EC 2.7.1.30). Catalysed by glycerol kinase: H9401_0972.
Acyl phosphate + sn-Glycerol 3-phosphate => 1-Acyl-sn-glycerol 3-phosphate. Acyl phosphate + sn-Glycerol 3-phosphate <=> 1-Acyl-sn-glycerol 3-phosphate + Orthophosphate (R12241, EC 2.3.1.275). Catalysed by acyl phosphate:glycerol-3-phosphate acyltransferase: H9401_3212, H9401_3484.
1,2-Diacyl-sn-glycerol => Phosphatidate. ATP + 1,2-Diacyl-sn-glycerol <=> ADP + Phosphatidate (R02240, EC 2.7.1.107). Catalysed by diacylglycerol kinase (ATP): H9401_0299.
1,2-Diacyl-sn-glycerol => 3-D-Glucosyl-1,2-diacylglycerol. UDP-glucose + 1,2-Diacyl-sn-glycerol <=> UDP + 3-D-Glucosyl-1,2-diacylglycerol (R02689, EC 2.4.1.315). Catalysed by processive 1,2-diacylglycerol beta-glucosyltransferase: H9401_0484.
3-D-Glucosyl-1,2-diacylglycerol => Diglucosyldiacylglycerol. 3-D-Glucosyl-1,2-diacylglycerol + UDP-glucose <=> Diglucosyldiacylglycerol + UDP (R04377, EC 2.4.1.315). Catalysed by processive 1,2-diacylglycerol beta-glucosyltransferase: H9401_0484.
Diglucosyldiacylglycerol => Glycerophosphoglycoglycerolipid. Phosphatidylglycerol + Diglucosyldiacylglycerol <=> 1,2-Diacyl-sn-glycerol + Glycerophosphoglycoglycerolipid (R05081, EC 2.7.8.20). Catalysed by lipoteichoic acid synthase: H9401_1349, H9401_2809, H9401_3709, H9401_5214.
alpha-Kojibiosyldiacylglycerol => Glycerophosphoglycoglycerolipid. Phosphatidylglycerol + alpha-Kojibiosyldiacylglycerol <=> 1,2-Diacyl-sn-glycerol + Glycerophosphoglycoglycerolipid (R10849, EC 2.7.8.20). Catalysed by lipoteichoic acid synthase: H9401_1349, H9401_2809, H9401_3709, H9401_5214.
D-Glyceraldehyde <=> D-Glycerate. D-Glyceraldehyde + NAD+ + H2O <=> D-Glycerate + NADH + H+ (R01752, EC 1.2.1.3). Catalysed by aldehyde dehydrogenase (NAD+): H9401_1211, H9401_2700, H9401_3432.
D-Glycerate => 2-Phospho-D-glycerate. D-Glycerate + ATP <=> 2-Phospho-D-glycerate + ADP (R08572, EC 2.7.1.165). Catalysed by glycerate 2-kinase: H9401_0146, H9401_2095.
Acyl-[acyl-carrier protein] => Acyl phosphate. Acyl-[acyl-carrier protein] + Orthophosphate <=> Acyl phosphate + Acyl-carrier protein (R12240, EC 2.3.1.274). Catalysed by phosphate acyltransferase: H9401_3802.
